(R)-pantothenate biosynthesis in Jeotgalibaca ciconiae

Class: Cofactor biosynthesis. Proteins placed by automatic annotation (unreviewed entries).

Sub-pathway: (R)-pantoate from 3-methyl-2-oxobutanoate
Step 2 of 2: 2-dehydropantoate 2-reductase (EC 1.1.1.169). Genes: EJN90_01675 (A0A3Q9BJ13)
  (R)-pantoate + NADP(+) = 2-dehydropantoate + NADPH + H(+) [RHEA:16233]
